Carbohydrate-active enzymes of one genome, by CAZy family (locus or protein name [GenBank protein]).
Glycoside Hydrolases (GH) in 5 proteins; GlycosylTransferases (GT) in 35 proteins; Carbohydrate Esterases (CE) in 2 proteins; Carbohydrate-Binding Modules (CBM) in 1 proteins

GH3
  Riean_1456 [ADQ82613.1]
GH25
  Riean_0810 [ADQ81973.1]
GH73+CBM50+CBM50
  Riean_1717 [ADQ82872.1]
GH97
  Riean_0026 [ADQ81208.1]
GH171
  Riean_1583 [ADQ82740.1]
GT2
  Riean_0684 [ADQ81848.1]
  Riean_0142 [ADQ81317.1]
  Riean_0203 [ADQ81376.1]
  Riean_0212 [ADQ81385.1]
  Riean_0307 [ADQ81478.1]
  Riean_0348 [ADQ81518.1]
  Riean_0755 [ADQ81919.1]
  Riean_1177 [ADQ82337.1]
  Riean_1225 [ADQ82383.1]
  Riean_1437 [ADQ82594.1]
  Riean_1442 [ADQ82599.1]
  Riean_0752 [ADQ81916.1]
  Riean_0860 [ADQ82022.1]
  Riean_0952 (fragment) [ADQ82113.1]
  Riean_1218 [ADQ82378.1]
  Riean_1444 [ADQ82601.1]
GT4
  Riean_0100 [ADQ81275.1]
  Riean_0144 [ADQ81319.1]
  Riean_0748 [ADQ81912.1]
  Riean_0857 [ADQ82019.1]
  Riean_0861 [ADQ82023.1]
  Riean_1457 [ADQ82614.1]
  Riean_1171 (fragment) [ADQ82331.1]
GT5
  Riean_1641 (fragment) [ADQ82797.1]
GT19
  Riean_0727 [ADQ81891.1]
GT28
  Riean_1041 [ADQ82202.1]
GT30
  Riean_1357 [ADQ82514.1]
GT32
  Riean_1440 [ADQ82597.1]
GT51
  Riean_0037 [ADQ81217.1]
  Riean_1187 [ADQ82347.1]
GT119
  Riean_1352 [ADQ82509.1]
  Riean_1042 [ADQ82203.1]
GT122
  Riean_1219 [ADQ82379.1]
GTnc
  Riean_0751 [ADQ81915.1]
  Riean_1762 [ADQ82917.1]
CE11
  Riean_0614 [ADQ81778.1]
CE14
  Riean_0943 [ADQ82104.1]

The entry described above is Riemerella anatipestifer ATCC 11845 = DSM 15868.